Organism: Helianthus annuus
Source: MapMan bin assignment (PLAZA 5.0)

Genes assigned to this bin (2):
- HanXRQChr02g0051611
- HanXRQChr13g0401071

MapMan bin: Solute transport > channels > magnesium cation transporter (MMgT)
Identifier: 24.3.13
Parent bin: Solute transport > channels
